Malonyl-CoA biosynthesis in Coprococcus hominis (ex Arizal et al. 2022)

Class: Lipid metabolism. Proteins placed by automatic annotation (unreviewed entries).

Sub-pathway: malonyl-CoA from acetyl-CoA
Step 1 of 1: acetyl-CoA carboxytransferase (EC 2.1.3.15). Genes: accA (H9Q76_07660, A0A7G9FJA3), accD (H9Q76_07665, A0A7G9FR78)
  N(6)-carboxybiotinyl-L-lysyl-[protein] + acetyl-CoA = N(6)-biotinyl-L-lysyl-[protein] + malonyl-CoA [RHEA:54728]
